CDP-diacylglycerol biosynthesis in Candidatus Hydrogenisulfobacillus filiaventi

Class: Phospholipid metabolism. Proteins placed by automatic annotation (unreviewed entries).

Sub-pathway: CDP-diacylglycerol from sn-glycerol 3-phosphate
Step 3 of 3: phosphatidate cytidylyltransferase (EC 2.7.7.41). Genes: R50_1254 (A0A6F8ZG56)
  a 1,2-diacyl-sn-glycero-3-phosphate + CTP + H(+) = a CDP-1,2-diacyl-sn-glycerol + diphosphate [RHEA:16229]
